Organism: Ictidomys tridecemlineatus
Source: Rat Genome Database Pathway Ontology annotations
Evidence codes: ISO sequence orthology

Genes annotated directly (4):
- Abcc2 (ATP binding cassette subfamily C member 2): ISO PMID:23462933
- Cyp2e1 (cytochrome P450 family 2 subfamily E member 1): ISO from SMPDB; ISO PMID:23462933
- Abcc3 (ATP binding cassette subfamily C member 3): ISO PMID:23462933
- Abcc4 (ATP binding cassette subfamily C member 4 (PEL blood group)): ISO from SMPDB; ISO PMID:23462933

Genes annotated directly: ISO from SMPDB (16):
- Pdia4 (protein disulfide isomerase family A member 4)
- LOC101961588 (cytochrome P450 2D17)
- Abcb1 (ATP binding cassette subfamily B member 1)
- Cyp1a2 (cytochrome P450 family 1 subfamily A member 2)
- Ppib (peptidylprolyl isomerase B)
- Sdf2l1 (stromal cell derived factor 2 like 1)
- Erp29 (endoplasmic reticulum protein 29)
- Pdia6 (protein disulfide isomerase family A member 6)
- Gstp1 (glutathione S-transferase pi 1)
- Abcc1 (ATP binding cassette subfamily C member 1 (ABCC1 blood group))
- Pdia2 (protein disulfide isomerase family A member 2)
- Abcc5 (ATP binding cassette subfamily C member 5)
- Hsp90b1 (heat shock protein 90 beta family member 1)
- Hyou1 (hypoxia up-regulated 1)
- Hspa5 (heat shock protein family A (Hsp70) member 5)
- Dnajb11 (DnaJ heat shock protein family (Hsp40) member B11)

Pathway: paracetamol pharmacokinetics pathway
The pathway of processing - absorption, distribution, metabolism or elimination - of paracetamol, a widely used analgesic known as acetaminophen. Genetic variations can result in changes in the availability of the drug.
Identifier: PW:0001525
Synonyms: acetaminophen pharmacokinetics pathway
Parent terms: is a paracetamol drug pathway
